L-lysine degradation via saccharopine pathway in Aureliella helgolandensis

Class: Amino-acid degradation. Proteins placed by automatic annotation (unreviewed entries).

Sub-pathway: glutaryl-CoA from L-lysine
Step 6 of 6: dihydrolipoyllysine-residue succinyltransferase (EC 2.3.1.61). Genes: sucB (Q31a_23900, A0A518G666)
  N(6)-[(R)-dihydrolipoyl]-L-lysyl-[protein] + succinyl-CoA = N(6)-[(R)-S(8)-succinyldihydrolipoyl]-L-lysyl-[protein] + CoA [RHEA:15213]
